IMP biosynthesis via de novo pathway in Bucco capensis

Class: Purine metabolism. Proteins placed by automatic annotation (unreviewed entries).

Sub-pathway: 5-amino-1-(5-phospho-D-ribosyl)imidazole from N(2)-formyl-N(1)-(5-phospho-D-ribosyl)glycinamide
Step 2 of 2: phosphoribosylformylglycinamidine cyclo-ligase (EC 6.3.3.1); phosphoribosylamine--glycine ligase (EC 6.3.4.13); phosphoribosylglycinamide formyltransferase 1 (EC 2.1.2.2). Genes: Gart_1 (BUCCAP_R03476, A0A7K9I294)
  2-formamido-N(1)-(5-O-phospho-beta-D-ribosyl)acetamidine + ATP = 5-amino-1-(5-phospho-beta-D-ribosyl)imidazole + ADP + phosphate + H(+) [RHEA:23032]
  5-phospho-beta-D-ribosylamine + glycine + ATP = N(1)-(5-phospho-beta-D-ribosyl)glycinamide + ADP + phosphate + H(+) [RHEA:17453]
  N(1)-(5-phospho-beta-D-ribosyl)glycinamide + (6R)-10-formyltetrahydrofolate = N(2)-formyl-N(1)-(5-phospho-beta-D-ribosyl)glycinamide + (6S)-5,6,7,8-tetrahydrofolate + H(+) [RHEA:15053]

Sub-pathway: IMP from 5-formamido-1-(5-phospho-D-ribosyl)imidazole-4-carboxamide
Step 1 of 1: IMP cyclohydrolase (EC 3.5.4.10); phosphoribosylaminoimidazolecarboxamide formyltransferase (EC 2.1.2.3). Genes: Atic (BUCCAP_R01478, A0A7K9IAP3)
  IMP + H2O = 5-formamido-1-(5-phospho-D-ribosyl)imidazole-4-carboxamide [RHEA:18445]
  (6R)-10-formyltetrahydrofolate + 5-amino-1-(5-phospho-beta-D-ribosyl)imidazole-4-carboxamide = 5-formamido-1-(5-phospho-D-ribosyl)imidazole-4-carboxamide + (6S)-5,6,7,8-tetrahydrofolate [RHEA:22192]
  10-formyldihydrofolate + 5-amino-1-(5-phospho-beta-D-ribosyl)imidazole-4-carboxamide = 5-formamido-1-(5-phospho-D-ribosyl)imidazole-4-carboxamide + 7,8-dihydrofolate [RHEA:59144]

Sub-pathway: N(1)-(5-phospho-D-ribosyl)glycinamide from 5-phospho-alpha-D-ribose 1-diphosphate
Step 1 of 2: amidophosphoribosyltransferase (EC 2.4.2.14). Genes: Ppat (BUCCAP_R09352, A0A7K9HU28)
  5-phospho-beta-D-ribosylamine + L-glutamate + diphosphate = 5-phospho-alpha-D-ribose 1-diphosphate + L-glutamine + H2O [RHEA:14905]

Not placed at a step:
Other members. Genes: Airc (BUCCAP_R09605, A0A7K9HRB8)
